Organism: Palleronia caenipelagi. Proteins placed by automatic annotation (unreviewed entries).

Sub-pathway: sn-glycerol 3-phosphate from glycerol
Step 1 of 1: glycerol kinase (EC 2.7.1.30). Genes: glpK (FEV53_16540, A0A547PML5)
  glycerol + ATP = sn-glycerol 3-phosphate + ADP + H(+) [RHEA:21644]

Pathway: glycerol degradation via glycerol kinase pathway (polyol metabolism) in Palleronia caenipelagi.
